MapMan bin: Chromatin organisation > nucleosome remodeling > SWR1 chromatin remodeling complex > ATPase component PIE1
Species: Trifolium pratense
Database: MapMan bin assignment (PLAZA 5.0)
Identifier: 12.4.4.1
Parent bin: Chromatin organisation > nucleosome remodeling > SWR1 chromatin remodeling complex

Genes assigned to this bin (1):
- TPR.G27751
